L-cysteine biosynthesis in Nonlabens marinus S1-08

Class: Amino-acid biosynthesis. Proteins placed by automatic annotation (unreviewed entries).

Sub-pathway: L-cysteine from L-serine
Step 2 of 2: cysteine synthase (EC 2.5.1.47). Genes: NMS_0092 (W8VZ78)
  O-acetyl-L-serine + hydrogen sulfide = L-cysteine + acetate [RHEA:14829]
